Organism: Rattus norvegicus (translated from human by orthology)
Modification: phosphorylation

Substrates and sites (the sources may list a subunit or partner of the modifying enzyme):
- Acly: Thr446 [KEA, PhosphoSite; PMID 10653665, 2176822]; Ser450 [KEA, PhosphoSite; PMID 10653665, 2176822]
- Akt1: Thr312 [PhosphoSite, SIGNOR; PMID 23142783]
- Bcl2l1: Ser62 [PhosphoSite, phosphoELM]
- Camkk2: Ser128 [SIGNOR; PMID 22778263]; Ser132 [SIGNOR; PMID 22778263]; Ser136 [SIGNOR; PMID 22778263]
- Cblb: Ser476 [PhosphoSite]
- Cebpa: Thr222 [PhosphoSite]; Thr226 [PhosphoSite]; Ser230 [KEA; PMID 10567568]
- Creb1: Ser129 [KEA, PhosphoSite; PMID 12162494]; Ser133 [PhosphoSite]; Ser143 [KEA; PMID 12162494]
- Ctnnb1: Ser33 [HPRD, KEA, PhosphoSite, phosphoELM; PMID 11818547, 12000790, 12051714, 12114015]; Ser37 [HPRD, KEA, PhosphoSite, phosphoELM; PMID 11818547, 12000790, 12051714, 12114015]; Thr41 [HPRD, KEA, PhosphoSite, phosphoELM; PMID 11818547, 12000790, 12051714, 12114015]
- Des: Ser28 [PhosphoSite]; Ser32 [PhosphoSite]
- Dpysl2: Thr509 [PhosphoSite]; Thr514 [PhosphoSite]; Ser518 [PhosphoSite]; Ser522 [PhosphoSite, RLIMS-P; PMID 17902168]
- Dpysl3: Thr509 [PhosphoSite]
- Eef2k: Ser391 [PhosphoSite]
- Eif2b5: Ser535 [HPRD, KEA, PhosphoSite, SIGNOR; PMID 11500362, 9468292]; Ser539 [HPRD, KEA, PhosphoSite, phosphoELM; PMID 11500362, 15302935, 18088087, 18452278, 18669648, 18691976, 18707149, 19007248, 19413330, 19651622, 19664994, 20068231, 20166139, 16097034, 17081983]
- Foxo1: Ser319 [KEA; PMID 11980723]
- Gata6: Ser37 [SIGNOR; PMID 27273097]
- Gpsm3: Ser33 [PhosphoSite, SIGNOR; PMID 22843681]
- Grb14: Ser417 [PhosphoSite]
- [this protein]: Ser278 [HPRD, KEA, PhosphoSite; PMID 17192257]; Tyr279 [HPRD, KEA, PhosphoSite, RLIMS-P, SIGNOR, Sparser, phosphoELM; PMID 15592455, 17389395, 18088087, 18452278, 18767875, 19413330, 19415658, 19664994, 17192257, 18701488, 23192081, 29515000]
- Gys1: Ser641 [SIGNOR; PMID 14593110]
- Hsf1: Ser303 [HPRD, KEA, PhosphoSite, phosphoELM; PMID 12665592, 18212344, 18669648, 19413330, 19651622, 19664994, 20068231, 20166139, 15302935, 17081983]
- Jun: Thr242 [SIGNOR; PMID 1846781]; Ser246 [HPRD, KEA, PhosphoSite, REACH, SIGNOR, phosphoELM; PMID 1516134, 1651323, 1846781, 91332050, 24214991]; Ser252 [SIGNOR; PMID 1846781]
- Mafa: Ser49 [PhosphoSite, SIGNOR; PMID 18042454]; Thr53 [PhosphoSite, SIGNOR; PMID 18042454]; Thr57 [PhosphoSite, SIGNOR; PMID 18042454]; Ser61 [PhosphoSite, SIGNOR; PMID 18042454]
- Map2: Ser136 [PhosphoSite]; Thr1622 [PhosphoSite]; Thr1625 [PhosphoSite]
- Mapt: Thr542 [PhosphoSite]; Ser546 [HPRD, KEA, PhosphoSite; PMID 7706316, 7931292]; Ser573 [PhosphoSite, REACH, SIGNOR, Sparser; PMID 17045592, 18627032, 9771888]; Ser635 [HPRD, KEA, SIGNOR; PMID 7706316, 7931292]; Ser667 [HPRD; PMID 7706316, 7931292]; Ser707 [PhosphoSite, REACH, Sparser; PMID 33339170]; Ser715 [PhosphoSite]
- Mcl1: Ser139 [SIGNOR; PMID 16543145]; Ser142 [SIGNOR; PMID 16543145]; Thr143 [HPRD, KEA, PhosphoSite, phosphoELM; PMID 16543145, 15241487]
- Myc: Thr58 [KEA, PhosphoNetworks, PhosphoSite, REACH, SIGNOR, phosphoELM; PMID 11018017, 14563837, 15150404, 17081983, 16023596, 29382851]
- Ndrg1: Ser342 [PhosphoSite, phosphoELM]; Ser352 [HPRD, PhosphoSite, phosphoELM]; Ser362 [PhosphoSite]
- Nefm: Ser503 [PhosphoSite]; Ser507 [PhosphoSite]; Ser604 [PhosphoSite]; Ser667 [PhosphoSite]
- Nifk: Thr213 [HPRD, KEA, PhosphoNetworks, PhosphoSite, SIGNOR, phosphoELM; PMID 11342549, 16244663, 16565220, 17081983]
- Nr3c1: Thr171 [PhosphoSite]
- Pi4k2a: Ser5 [PhosphoSite]; Ser46 [PhosphoSite]
- Ppara: Ser280 [PhosphoSite, REACH, SIGNOR, Sparser; PMID 30745182]
- Prkaa1: Thr490 [PhosphoSite]
- Pxn: Ser126 [PhosphoSite]
- Rcan1: Ser108 [KEA; PMID 12063245]; Ser163 [KEA; PMID 12063245]
- Rela: Thr254 [SIGNOR; PMID 22761446]
- Stat3: Thr714 [PhosphoSite]; Ser727 [PhosphoSite]

Enzyme: Gsk3a
Protein name: Glycogen synthase kinase-3 alpha